Photosynthesis > calvin cycle > ribulose-1,5-bisphosphat carboxylase/oxygenase (RuBisCo) activity > RuBisCo assembly > assembly factor (RAF1)
Solanum lycopersicum, MapMan bin assignment (PLAZA 5.0)

Identifier: 1.2.1.2.5
Parent bin: Photosynthesis > calvin cycle > ribulose-1,5-bisphosphat carboxylase/oxygenase (RuBisCo) activity > RuBisCo assembly

Genes assigned to this bin (1):
- Solyc11g006060.2
